Chromatin organisation > DNA methylation > RNA-independent DNA methylation > chromatin remodeling factor (DDM1)
Ceratophyllum demersum, MapMan bin assignment (PLAZA 5.0)

Identifier: 12.5.2.1
Parent bin: Chromatin organisation > DNA methylation > RNA-independent DNA methylation

Genes assigned to this bin (1):
- CDE06G0270
